Target: Tuba4a
Organism: Mus musculus (translated from human by orthology)
Evidence: text mining, prediction, high-throughput screens or automatic expansion of pathway diagrams; not curated as such by hand
Identifier: P68368
Protein name: Tubulin alpha-4A chain

Text-mined or predicted regulation:
- Tac1 (Protachykinin-1) acts on Tuba4a [Sparser; PMID 21966499]
- Cebpa (CCAAT/enhancer-binding protein alpha) induces transcription of Tuba4a [GEREDB; PMID 12441050]
- Transcription factors without a cited paper, each regulates transcription of Tuba4a: Bach2 [HOCOMOCO, ReMap, DoRothEA confidence C]; Ctcf, Ets1 [PAZAR, DoRothEA confidence D]; E2f1, E2f2, Tp53 [RegNetwork, TRED, DoRothEA confidence D]; Rara, Znf207, Znf740 [ReMap, DoRothEA confidence D]; Zeb1 [ENCODE-proximal]
- Phosphorylation at Tyr272 by Tac1 [Sparser; PMID 21966499]